Glutathione metabolism in Halarcobacter ebronensis

Class: Sulfur metabolism. Proteins placed by automatic annotation (unreviewed entries).

Member: glutathione gamma-glutamate hydrolase (EC 3.4.19.13); gamma-glutamyltransferase (EC 2.3.2.2). Genes: ggt (CRV07_13195, A0A4Q1AMA8)
  an S-substituted glutathione + H2O = an S-substituted L-cysteinylglycine + L-glutamate [RHEA:59468]
  glutathione + H2O = L-cysteinylglycine + L-glutamate [RHEA:28807]
  an N-terminal (5-L-glutamyl)-[peptide] + an alpha-amino acid = 5-L-glutamyl amino acid + an N-terminal L-alpha-aminoacyl-[peptide] [RHEA:23904]
